Fatty acid beta-oxidation in Amycolatopsis cihanbeyliensis

Class: Lipid metabolism. Proteins placed by automatic annotation (unreviewed entries).

Member: 3-hydroxyacyl-CoA dehydrogenase (EC 1.1.1.35). Genes: FB471_0716 (A0A542DDB7), FB471_2203 (A0A542DHA9)
  a (3S)-3-hydroxyacyl-CoA + NAD(+) = a 3-oxoacyl-CoA + NADH + H(+) [RHEA:22432]
Other members. Genes: FB471_0469 (A0A542DCL9)
